Tp57577_TGAC_v2_gene16842 targets
Trifolium pratense, PlantRegMap

Method: promoter motif matches that lie in conserved elements or pass the FunTFBS conservation filter

Targets with a functional binding site (FunTFBS) (4):
Tp57577_TGAC_v2_gene11583 Tp57577_TGAC_v2_gene28956 Tp57577_TGAC_v2_gene35496 Tp57577_TGAC_v2_gene8024

Targets with a motif in a conserved element (21):
Tp57577_TGAC_v2_gene10304, Tp57577_TGAC_v2_gene12310, Tp57577_TGAC_v2_gene13809, Tp57577_TGAC_v2_gene13851, Tp57577_TGAC_v2_gene15729, Tp57577_TGAC_v2_gene18173, Tp57577_TGAC_v2_gene18843, Tp57577_TGAC_v2_gene20073, Tp57577_TGAC_v2_gene22914, Tp57577_TGAC_v2_gene23200, Tp57577_TGAC_v2_gene23534, Tp57577_TGAC_v2_gene2606, Tp57577_TGAC_v2_gene27329, Tp57577_TGAC_v2_gene30007, Tp57577_TGAC_v2_gene32791, Tp57577_TGAC_v2_gene34330, Tp57577_TGAC_v2_gene35005, Tp57577_TGAC_v2_gene38622, Tp57577_TGAC_v2_gene4060, Tp57577_TGAC_v2_gene5539, Tp57577_TGAC_v2_gene8297
